Organism: Salvia bowleyana
Source: MapMan bin assignment (PLAZA 5.0)

Group-II intron (14):
SalBow1G8010, SalBow8G1752, SalBow7G3806, SalBow8G2593, SalBow5G3640, SalBow8G4812, SalBow3G3470, SalBow2G0827, SalBow8G0021, SalBow8G1051, SalBow5G4649, SalBow2G2106, SalBow6G1211, SalBow8G5301

Factor (1):
SalBow1G7326

Factor (1):
SalBow2G1802

Factor (2):
SalBow2G2215, SalBow2G2439

MapMan bin: RNA processing > organelle machinery > pre-mRNA splicing > plastidial RNA splicing
Identifier: 16.11.4.1
Parent bin: RNA processing > organelle machinery > pre-mRNA splicing
Child terms with annotated genes: RNA processing > organelle machinery > pre-mRNA splicing > plastidial RNA splicing > group-II intron splicing (14); RNA processing > organelle machinery > pre-mRNA splicing > plastidial RNA splicing > splicing factor (CFM2) (1); RNA processing > organelle machinery > pre-mRNA splicing > plastidial RNA splicing > splicing factor (CFM3) (1); RNA processing > organelle machinery > pre-mRNA splicing > plastidial RNA splicing > splicing factor (HPE1) (2)
